Threonine biosynthesis in Methylobacterium nodulans ORS 2060

Genome GCF_000022085.1 (Alphaproteobacteria); 2 of 3 orthologous groups present.

- SrkA, Homoserine kinase (COG2334; EC 2.7.1.39): MNOD_RS34340 (WP_015933559.1, 321 aa)
- ThrC, Threonine synthase (COG0498; EC 4.2.3.1): MNOD_RS01315 (WP_015927025.1, 471 aa), MNOD_RS14825 (WP_015929729.1, 375 aa)
Not found in this genome: ThrB (COG0083)
